Phosphatidylcholine biosynthesis in Henningerozyma blattae CBS 6284

Class: Phospholipid metabolism. Proteins placed by automatic annotation (unreviewed entries).

Member: phosphatidyl-N-methylethanolamine N-methyltransferase (EC 2.1.1.71). Genes: TBLA0D03630 (TBLA_0D03630, I2H3B0)
  a 1,2-diacyl-sn-glycero-3-phospho-N-methylethanolamine + S-adenosyl-L-methionine = a 1,2-diacyl-sn-glycero-3-phospho-N,N-dimethylethanolamine + S-adenosyl-L-homocysteine + H(+) [RHEA:32735]
  a 1,2-diacyl-sn-glycero-3-phospho-N,N-dimethylethanolamine + S-adenosyl-L-methionine = a 1,2-diacyl-sn-glycero-3-phosphocholine + S-adenosyl-L-homocysteine + H(+) [RHEA:32739]
Other members. Genes: TBLA0B09830 (TBLA_0B09830, I2H099)
